One subsystem of 1891094.4 (emmamglass/ProbioticsAndWomensHealth), a genome-scale metabolic model of Pandoraea fibrosis: 12 reactions and 11 genes.
The model file names no subsystems; reactions are grouped by the subsystem or pathway that their identifiers have in BiGG, VMH, KEGG or MetaCyc, so a group may be only a fragment of its pathway.
Gene identifiers with a prefix, such as papi:SG18_17360, appear to be sequence matches in KEGG and can belong to other species.

1. (E)-4-hydroxy-3-methylbut-2-en-1-yl-diphosphate:oxidized ferredoxin, EC 1.17.7.1
   2-C-methyl-D-erythritol2-4-cyclodiphosphate + 2 Reducedferredoxin + 2 H+ <=> 1-Hydroxy-2-methyl-2-butenyl 4-diphosphate + 2 Oxidizedferredoxin + H2O  (cytosol)
   Genes: papi:SG18_17360

2. (E)-4-hydroxy-3-methylbut-2-en-1-yl diphosphate reductase, EC 1.17.1.2
   NADH + H+ + 1-Hydroxy-2-methyl-2-butenyl 4-diphosphate => DMAPP + H2O + NAD  (cytosol)
   Genes: pfib:PI93_008830 or pfib:PI93_020455 or mtho:MOTHE_c13140

3. (2E,6E)-farnesyl diphosphate synthetase, EC 2.5.1.1
   Isopentenyldiphosphate + DMAPP => PPi + H+ + Geranyldiphosphate  (cytosol)
   Genes: pfib:PI93_012080

4. (2E,6E)-farnesyl diphosphate synthase, EC 2.5.1.10
   Geranyldiphosphate + Isopentenyldiphosphate => PPi + H+ + Farnesyldiphosphate  (cytosol)
   Genes: pfib:PI93_012080

5. (2E,6E)-Farnesyl-Diphosphate:Isopentenyl-Diphosphate Farnesyltranstransferase (Adding 5 Isopentenyl Units), EC 2.5.1.90
   Farnesyldiphosphate + 5 Isopentenyldiphosphate => Farnesylfarnesylgeraniol + 5 PPi + 5 H+  (cytosol)
   Genes: pfib:PI93_006375

6. (E)-4-hydroxy-3-methylbut-2-en-1-yl diphosphate reductase, EC 1.17.1.2
   NADPH + H+ + 1-Hydroxy-2-methyl-2-butenyl 4-diphosphate => Isopentenyldiphosphate + H2O + NADP  (cytosol)
   Genes: pfib:PI93_008830 or pfib:PI93_020455 or mtho:MOTHE_c13140

7. Di-Trans,Poly-Cis-Decaprenyl-Diphosphate:Isopentenyl-Diphosphate, EC 2.5.1.31
   trans,trans,cis-Geranylgeranyl diphosphate + 7 Isopentenyldiphosphate => 7 PPi + 7 H+ + Bactoprenyl diphosphate  (cytosol)
   Genes: pfib:PI93_016595

8. Isopentenyl Phosphate Kinase, EC 2.7.4.-, 2.7.4.26
   Isopentenyl phosphate + ATP + H+ <=> ADP + Isopentenyldiphosphate  (cytosol)

9. 1-Deoxy-D-xylulose-5-phosphate isomeroreductase, EC 1.1.1.267
   2-C-methyl-D-erythritol4-phosphate + NADP <=> NADPH + H+ + 1-deoxy-D-xylulose5-phosphate  (cytosol)
   Genes: pfib:PI93_016585

10. Cdp-Me Kinase, EC 2.7.1.148
   4--cytidine5-diphospho-2-C-methyl-D-erythritol + ATP <=> 2-phospho-4--cytidine5-diphospho-2-C-methyl-D-erythritol + ADP + H+  (cytosol)
   Genes: pfib:PI93_002615 or dji:CH75_14635

11. 2-C-methyl-D-erythritol 2,4-cyclodiphosphate synthase, EC 4.6.1.12
   CMP + 2-C-methyl-D-erythritol2-4-cyclodiphosphate => 2-phospho-4--cytidine5-diphospho-2-C-methyl-D-erythritol  (cytosol)
   Genes: pfib:PI93_013885

12. (R)-Mevalonate:NADP+ oxidoreductase (CoA acylating), EC 1.1.1.34
   Mevalonic acid + 2 NADP + CoA <=> 2 NADPH + 2 H+ + HMG-CoA  (cytosol)

Genes: papi:SG18_17360, pfib:PI93_008830, pfib:PI93_020455, mtho:MOTHE_c13140, pfib:PI93_006375, pfib:PI93_016595, pfib:PI93_012080, pfib:PI93_016585, pfib:PI93_002615, dji:CH75_14635, pfib:PI93_013885

Subsystem: Terpenoid backbone biosynthesis